Glutathione metabolism - Botrimarina mediterranea
KEGG pathway bmei00480
Organism: Botrimarina mediterranea (Prokaryotes > Bacteria > Planctomycetota > Botrimarina)
Derived from the reference map by orthology, which does not show that the pathway is active here.
Class: Metabolism > Metabolism of other amino acids

[Reactions]
- 5-Oxoproline => L-Glutamate. ATP + 5-Oxoproline + 2 H2O <=> ADP + Orthophosphate + L-Glutamate (R00251, EC 3.5.2.9). Catalysed by 5-oxoprolinase (ATP-hydrolysing) subunit A: Spa11_34950.
- Glutathione => Glutathione disulfide. Hydrogen peroxide + 2 Glutathione <=> Glutathione disulfide + 2 H2O (R00274, EC 1.11.1.9). Catalysed by glutathione peroxidase: gpx2 (Spa11_02590).
- Glutathione => Cys-Gly + L-Glutamate. Glutathione + H2O <=> Cys-Gly + L-Glutamate (R00494, EC 3.4.19.13). Catalysed by gamma-glutamyltranspeptidase / glutathione hydrolase: ggt_1 (Spa11_06940), ggt_2 (Spa11_17350).
- Cys-Gly => Glycine + L-Cysteine. Cys-Gly + H2O <=> L-Cysteine + Glycine (R00899, EC 3.4.11.2). Catalysed by aminopeptidase N: pepN (Spa11_15340).
- Glutathione + L-Amino acid => (5-L-Glutamyl)-L-amino acid + Cys-Gly. Glutathione + L-Amino acid <=> Cys-Gly + (5-L-Glutamyl)-L-amino acid (R01262, EC 2.3.2.2). Catalysed by gamma-glutamyltranspeptidase / glutathione hydrolase: ggt_1, ggt_2.
- R-S-Glutathione => R-S-Cysteinylglycine + L-Glutamate. R-S-Glutathione + H2O <=> R-S-Cysteinylglycine + L-Glutamate (R03916, EC 2.3.2.2). Catalysed by gamma-glutamyltranspeptidase / glutathione hydrolase: ggt_1, ggt_2.
- R-S-Cysteinylglycine => S-Substituted L-cysteine + Glycine. R-S-Cysteinylglycine + H2O <=> S-Substituted L-cysteine + Glycine (R04951, EC 3.4.11.2). Catalysed by aminopeptidase N: pepN.
- NADP+ => NADPH. Isocitrate + NADP+ <=> 2-Oxoglutarate + CO2 + NADPH + H+ (R00267, EC 1.1.1.42). Catalysed by isocitrate dehydrogenase: icd (Spa11_10510).
- NADP+ => NADPH. 6-Phospho-D-gluconate + NADP+ <=> D-Ribulose 5-phosphate + CO2 + NADPH + H+ (R01528, EC 1.1.1.44). Catalysed by 6-phosphogluconate dehydrogenase: gndA (Spa11_28440).
- NADP+ => NADPH. beta-D-Glucose 6-phosphate + NADP+ <=> D-Glucono-1,5-lactone 6-phosphate + NADPH + H+ (R02736, EC 1.1.1.363, 1.1.1.49). Catalysed by glucose-6-phosphate 1-dehydrogenase: zwf (Spa11_28460).
- L-Ornithine => Putrescine. L-Ornithine <=> Putrescine + CO2 (R00670, EC 4.1.1.17). Catalysed by ornithine decarboxylase: ldc (Spa11_28180).
